A KEGG organism pathway
Organism: Anoplophora glabripennis (Asian longhorned beetle) (Eukaryotes > Animals > Insects > Coleoptera)
Derived from the reference map by orthology, which does not show that the pathway is active here.

Reactions
  GM2 => GM3. GM2 + H2O <=> GM3 + N-Acetyl-D-galactosamine (R06004, EC 3.2.1.52). Catalysed by hexosaminidase: Hexo2 (108905227), 108917508, Hexo1 (108917736).

Other genes on the map
  108912753: acetyl-coenzyme A transporter 1 [K03372; EC 2.3.1.-]

Name of this pathway: Glycosphingolipid biosynthesis - ganglio series - Anoplophora glabripennis (Asian longhorned beetle)
KEGG pathway agb00604
Class: Metabolism > Glycan biosynthesis and metabolism
